Organism: Chara braunii
Source: MapMan bin assignment (PLAZA 5.0)

Genes assigned to this bin (1):
- CBR_g34677

MapMan bin: Cellular respiration > oxidative phosphorylation > NADH dehydrogenase complex > module Q (electron output) > component NQO9/TYKY
Identifier: 2.4.1.2.4
Parent bin: Cellular respiration > oxidative phosphorylation > NADH dehydrogenase complex > module Q (electron output)
